# Fatty acid degradation - Sphingomonas xanthus
KEGG pathway sxa00071
Organism: Sphingomonas xanthus (Prokaryotes > Bacteria > Alphaproteobacteria > Sphingomonas)
The steps and any description are KEGG's general ones. This genome's genes are matched to them by orthology.
Class: Metabolism > Lipid metabolism

## beta-Oxidation (module M00087, complete in this genome)
1) Palmitoyl-CoA => trans-Hexadec-2-enoyl-CoA. Palmitoyl-CoA + FAD <=> trans-Hexadec-2-enoyl-CoA + FADH2 (R01279, EC 1.3.8.7). Catalysed by acyl-CoA dehydrogenase: FMM02_03050, FMM02_10735.
2) trans-Hexadec-2-enoyl-CoA <=> (S)-3-Hydroxyhexadecanoyl-CoA. (S)-3-Hydroxyhexadecanoyl-CoA <=> trans-Hexadec-2-enoyl-CoA + H2O (R04738, EC 4.2.1.17). Catalysed by enoyl-CoA hydratase: FMM02_08475.
3) (S)-3-Hydroxyhexadecanoyl-CoA <=> 3-Oxopalmitoyl-CoA. (S)-3-Hydroxyhexadecanoyl-CoA + NAD+ <=> 3-Oxopalmitoyl-CoA + NADH + H+ (R04737, EC 1.1.1.35). Catalysed by 3-hydroxyacyl-CoA dehydrogenase: FMM02_03035.
4) 3-Oxopalmitoyl-CoA <=> Tetradecanoyl-CoA + Acetyl-CoA. Tetradecanoyl-CoA + Acetyl-CoA <=> CoA + 3-Oxopalmitoyl-CoA (R03991, EC 2.3.1.16). Catalysed by acetyl-CoA acyltransferase: FMM02_06920, FMM02_09825.
5) Tetradecanoyl-CoA => trans-Tetradec-2-enoyl-CoA. Tetradecanoyl-CoA + FAD <=> trans-Tetradec-2-enoyl-CoA + FADH2 (R03990, EC 1.3.8.7). Catalysed by acyl-CoA dehydrogenase: FMM02_03050, FMM02_10735.
6) trans-Tetradec-2-enoyl-CoA <=> (S)-3-Hydroxytetradecanoyl-CoA. (S)-3-Hydroxytetradecanoyl-CoA <=> trans-Tetradec-2-enoyl-CoA + H2O (R04740, EC 4.2.1.17). Catalysed by enoyl-CoA hydratase: FMM02_08475.
7) (S)-3-Hydroxytetradecanoyl-CoA <=> 3-Oxotetradecanoyl-CoA. (S)-3-Hydroxytetradecanoyl-CoA + NAD+ <=> 3-Oxotetradecanoyl-CoA + NADH (R04739, EC 1.1.1.35). Catalysed by 3-hydroxyacyl-CoA dehydrogenase: FMM02_03035.
8) 3-Oxotetradecanoyl-CoA <=> Lauroyl-CoA + Acetyl-CoA. Lauroyl-CoA + Acetyl-CoA <=> CoA + 3-Oxotetradecanoyl-CoA (R03858, EC 2.3.1.16). Catalysed by acetyl-CoA acyltransferase: FMM02_06920, FMM02_09825.
9) Lauroyl-CoA => 2-trans-Dodecenoyl-CoA. Lauroyl-CoA + FAD <=> 2-trans-Dodecenoyl-CoA + FADH2 (R03857, EC 1.3.8.7). Catalysed by acyl-CoA dehydrogenase: FMM02_03050, FMM02_10735.
10) 2-trans-Dodecenoyl-CoA <=> (S)-3-Hydroxydodecanoyl-CoA. (S)-3-Hydroxydodecanoyl-CoA <=> 2-trans-Dodecenoyl-CoA + H2O (R04170, EC 4.2.1.17). Catalysed by enoyl-CoA hydratase: FMM02_08475.
11) (S)-3-Hydroxydodecanoyl-CoA <=> 3-Oxododecanoyl-CoA. (S)-3-Hydroxydodecanoyl-CoA + NAD+ <=> 3-Oxododecanoyl-CoA + NADH + H+ (R04741, EC 1.1.1.35). Catalysed by 3-hydroxyacyl-CoA dehydrogenase: FMM02_03035.
12) 3-Oxododecanoyl-CoA <=> Decanoyl-CoA + Acetyl-CoA. Decanoyl-CoA + Acetyl-CoA <=> CoA + 3-Oxododecanoyl-CoA (R04742, EC 2.3.1.16). Catalysed by acetyl-CoA acyltransferase: FMM02_06920, FMM02_09825.
13) Decanoyl-CoA => trans-Dec-2-enoyl-CoA. Decanoyl-CoA + FAD <=> trans-Dec-2-enoyl-CoA + FADH2 (R04754, EC 1.3.8.7). Catalysed by acyl-CoA dehydrogenase: FMM02_03050, FMM02_10735.
14) trans-Dec-2-enoyl-CoA <=> (S)-Hydroxydecanoyl-CoA. (S)-Hydroxydecanoyl-CoA <=> trans-Dec-2-enoyl-CoA + H2O (R04744, EC 4.2.1.17). Catalysed by enoyl-CoA hydratase: FMM02_08475.
15) (S)-Hydroxydecanoyl-CoA <=> 3-Oxodecanoyl-CoA. (S)-Hydroxydecanoyl-CoA + NAD+ <=> 3-Oxodecanoyl-CoA + NADH + H+ (R04743, EC 1.1.1.35). Catalysed by 3-hydroxyacyl-CoA dehydrogenase: FMM02_03035.
16) 3-Oxodecanoyl-CoA <=> Octanoyl-CoA + Acetyl-CoA. Octanoyl-CoA + Acetyl-CoA <=> CoA + 3-Oxodecanoyl-CoA (R03778, EC 2.3.1.16). Catalysed by acetyl-CoA acyltransferase: FMM02_06920, FMM02_09825.
17) Octanoyl-CoA => trans-Oct-2-enoyl-CoA. Octanoyl-CoA + FAD <=> trans-Oct-2-enoyl-CoA + FADH2 (R03777, EC 1.3.8.7). Catalysed by acyl-CoA dehydrogenase: FMM02_03050, FMM02_10735.
18) trans-Oct-2-enoyl-CoA <=> (S)-3-Hydroxyoctanoyl-CoA. (S)-3-Hydroxyoctanoyl-CoA <=> trans-Oct-2-enoyl-CoA + H2O (R04746, EC 4.2.1.17). Catalysed by enoyl-CoA hydratase: FMM02_08475.
19) (S)-3-Hydroxyoctanoyl-CoA <=> 3-Oxooctanoyl-CoA. (S)-3-Hydroxyoctanoyl-CoA + NAD+ <=> 3-Oxooctanoyl-CoA + NADH + H+ (R04745, EC 1.1.1.35). Catalysed by 3-hydroxyacyl-CoA dehydrogenase: FMM02_03035.
20) 3-Oxooctanoyl-CoA <=> Hexanoyl-CoA + Acetyl-CoA. Hexanoyl-CoA + Acetyl-CoA <=> CoA + 3-Oxooctanoyl-CoA (R04747, EC 2.3.1.16). Catalysed by acetyl-CoA acyltransferase: FMM02_06920, FMM02_09825.
21) Hexanoyl-CoA => trans-Hex-2-enoyl-CoA. Hexanoyl-CoA + FAD <=> trans-Hex-2-enoyl-CoA + FADH2 (R04751, EC 1.3.8.7). Catalysed by acyl-CoA dehydrogenase: FMM02_03050, FMM02_10735.
22) trans-Hex-2-enoyl-CoA <=> (S)-Hydroxyhexanoyl-CoA. (S)-Hydroxyhexanoyl-CoA <=> trans-Hex-2-enoyl-CoA + H2O (R04749, EC 4.2.1.17). Catalysed by enoyl-CoA hydratase: FMM02_08475.
23) (S)-Hydroxyhexanoyl-CoA <=> 3-Oxohexanoyl-CoA. (S)-Hydroxyhexanoyl-CoA + NAD+ <=> 3-Oxohexanoyl-CoA + NADH + H+ (R04748, EC 1.1.1.35). Catalysed by 3-hydroxyacyl-CoA dehydrogenase: FMM02_03035.
24) 3-Oxohexanoyl-CoA <=> Butanoyl-CoA + Acetyl-CoA. Acetyl-CoA + Butanoyl-CoA <=> CoA + 3-Oxohexanoyl-CoA (R01177, EC 2.3.1.16, 2.3.1.9). Catalysed by acetyl-CoA C-acetyltransferase: FMM02_08985, FMM02_06920, FMM02_09825.
25) Butanoyl-CoA => Crotonoyl-CoA. Butanoyl-CoA + FAD <=> FADH2 + Crotonoyl-CoA (R01175, EC 1.3.8.7). Catalysed by acyl-CoA dehydrogenase: FMM02_03050, FMM02_10735.
26) Crotonoyl-CoA <=> (S)-3-Hydroxybutanoyl-CoA. (S)-3-Hydroxybutanoyl-CoA <=> Crotonoyl-CoA + H2O (R03026, EC 4.2.1.17). Catalysed by enoyl-CoA hydratase: FMM02_08475.
27) (S)-3-Hydroxybutanoyl-CoA <=> Acetoacetyl-CoA. (S)-3-Hydroxybutanoyl-CoA + NAD+ <=> Acetoacetyl-CoA + NADH + H+ (R01975, EC 1.1.1.35). Catalysed by 3-hydroxyacyl-CoA dehydrogenase: FMM02_03035.
28) Acetoacetyl-CoA <=> Acetyl-CoA. 2 Acetyl-CoA <=> CoA + Acetoacetyl-CoA (R00238, EC 2.3.1.16, 2.3.1.9). Catalysed by acetyl-CoA C-acetyltransferase: FMM02_08985, FMM02_06920, FMM02_09825.

## Further reactions
- Hexadecanoic acid <=> Palmitoyl-CoA. ATP + Hexadecanoic acid + CoA <=> AMP + Palmitoyl-CoA + Diphosphate (R01280, EC 6.2.1.3). Catalysed by long-chain-fatty-acid---CoA ligase: FMM02_05275.
- Glutaryl-CoA => Crotonoyl-CoA. Glutaryl-CoA + FAD <=> FADH2 + Crotonoyl-CoA + CO2 (R02487, EC 1.3.8.6). Catalysed by glutaryl-CoA dehydrogenase: FMM02_00730.
- Primary alcohol <=> Aldehyde. Primary alcohol + NAD+ <=> Aldehyde + NADH + H+ (R00623, EC 1.1.1.1). Catalysed by S-(hydroxymethyl)glutathione dehydrogenase / alcohol dehydrogenase: FMM02_07385.

## Modules complete in this genome
- beta-Oxidation, acyl-CoA synthesis (M00086)
- beta-Oxidation (M00087)
